Fatty acid oxidation in Staphylococcus lugdunensis ACS 027 V Sch2
Subsystem of AGORA2 Staphylococcus lugdunensis ACS 027 V Sch2, a genome-scale metabolic model of Staphylococcus lugdunensis ACS 027 V Sch2, version 2.01. It holds 23 reactions and 17 genes.

1. acetyl-CoA C-acyltransferase (butanoyl-CoA) (r) (ACACT2r), EC 2.3.1.16
   Acetyl-CoA + Butanoyl-CoA <-> 3-Oxohexanoyl-CoA + CoA  (cytosol)
   Genes: (HMPREF9308_RS03470 or HMPREF9308_RS05645 or WP_002460473.1) or (HMPREF9308_RS05645 or WP_002478296.1 or HMPREF9308_RS03470)

2. acetyl-CoA C-acyltransferase (hexanoyl-CoA) (r) (ACACT3r), EC 2.3.1.16
   Acetyl-CoA + Hexanoyl-CoA (n-C6:0CoA) <-> 3-Oxooctanoyl-CoA + CoA  (cytosol)
   Genes: HMPREF9308_RS03470 or WP_002460473.1 or HMPREF9308_RS05645

3. acetyl-CoA C-acyltransferase (octanoyl-CoA) (r) (ACACT4r), EC 2.3.1.16
   Acetyl-CoA + Octanoyl-CoA (n-C8:0CoA) <-> 3-Oxodecanoyl-CoA + CoA  (cytosol)
   Genes: WP_002460473.1 or HMPREF9308_RS05645 or HMPREF9308_RS03470

4. acetyl-CoA C-acyltransferase (decanoyl-CoA) (r) (ACACT5r), EC 2.3.1.16
   Acetyl-CoA + Decanoyl-CoA (n-C10:0CoA) <-> 3-Oxododecanoyl-CoA + CoA  (cytosol)
   Genes: WP_002460473.1 or HMPREF9308_RS05645 or HMPREF9308_RS03470

5. acetyl-CoA C-acyltransferase (dodecanoyl-CoA) (r) (ACACT6r), EC 2.3.1.16
   Acetyl-CoA + Dodecanoyl-CoA (n-C12:0CoA) <-> 3-Oxotetradecanoyl-CoA + CoA  (cytosol)
   Genes: HMPREF9308_RS03470 or WP_002460473.1 or HMPREF9308_RS05645

6. acetyl-CoA C-acyltransferase (tetradecanoyl-CoA) (r) (ACACT7r), EC 2.3.1.16
   Acetyl-CoA + Tetradecanoyl-CoA (n-C14:0CoA) <-> 3-oxopalmitoyl-CoA(4-) + CoA  (cytosol)
   Genes: WP_002460473.1 or HMPREF9308_RS05645 or HMPREF9308_RS03470

7. O-Acylcarnitine acylhydrolase (ACAH)
   H2O + O-Acylcarnitine <-> R total + L-Carnitine + H+  (cytosol)
   Genes: HMPREF9308_RS00245

8. Acetyl Coenzyme A Carboxylase (ACCOAC), EC 6.4.1.2
   Acetyl-CoA + ATP + Bicarbonate -> ADP + H+ + Malonyl-CoA + phosphate  (cytosol)
   Genes: HMPREF9308_RS01745 or HMPREF9308_RS01740

9. Malonyl Coenzyme A-Acp Transacylase (MCOATA), EC 2.3.1.85
   acyl carrier protein + Malonyl-CoA <-> CoA + Malonyl-[acyl-carrier protein]  (cytosol)
   Genes: HMPREF9308_RS03515 or WP_002478301.1

10. acetyl-[acyl-carrier-protein]: malonateS-[acyl-carrier-protein]transferase (ACACPT)
   Malonate + Acetyl-ACP <-> Acetate + Malonyl-[acyl-carrier protein]  (cytosol)
   Genes: AL499_RS00360

11. Acetyl Coenzyme A Acp Transacylase (ACOATA), EC 2.3.1.38
   acyl carrier protein + Acetyl-CoA <-> Acetyl-ACP + CoA  (cytosol)
   Genes: HMPREF9308_RS04545 and HMPREF9308_RS04550

12. fatty-acid-CoA thioesterase (hexadecanoate) (FACOAE160), EC 3.1.2.2, 3.1.2.22
   H2O + Palmitoyl-CoA (n-C16:0CoA) -> CoA + H+ + Hexadecanoate (n-C16:0)  (cytosol)
   Genes: WP_002459197.1

13. fatty-acid-CoA thioesterase (octadecanoate) (FACOAE180), EC 3.1.2.2
   H2O + Stearoyl-CoA (n-C18:0CoA) -> CoA + H+ + octadecanoate (n-C18:0)  (cytosol)
   Genes: WP_002459197.1

14. fatty-acid-CoA thioesterase (octadecenoate) (FACOAE181)
   H2O + Octadecenoyl-CoA (n-C18:1CoA) -> CoA + H+ + octadecenoate (n-C18:1)  (cytosol)
   Genes: WP_002459197.1

15. (3S)-3-Hydroxyacyl-CoA:NAD+ oxidoreductase (HACLCOAOR)
   (S)-3-Hydroxyacyl-CoA + NAD+ <-> 3-Oxoacyl-CoA + H+ + NADH  (cytosol)
   Genes: WP_002478777.1 or HMPREF9308_RS06835

16. Palmitoyl Coenzyme A Hydrolase (HMR_0350), EC 3.1.2.2
   H2O + alpha-Linolenoyl-CoA -> CoA + H+ + alpha-linolenate  (cytosol)
   Genes: WP_002459197.1

17. Palmitoyl Coenzyme A Hydrolase (HMR_0362), EC 3.1.2.2
   H2O + timnodonyl coenzyme A -> CoA + H+ + timnodonic acid C20:5, n-3  (cytosol)
   Genes: WP_002459197.1

18. Palmitoyl Coenzyme A Hydrolase (HMR_0378), EC 3.1.2.2
   cervonyl coenzyme A + H2O -> CoA + cervonic acid, C22:6 n-3 + H+  (cytosol)
   Genes: WP_002459197.1

19. Palmitoyl Coenzyme A Hydrolase (HMR_0398), EC 3.1.2.2
   H2O + linoleic coenzyme A -> CoA + H+ + linoleate  (cytosol)
   Genes: WP_002459197.1

20. Palmitoyl Coenzyme A Hydrolase (HMR_0402), EC 3.1.2.2
   H2O + gamma-linolenoyl-CoA(4-) -> CoA + H+ + gamma-linolenate  (cytosol)
   Genes: WP_002459197.1

21. Palmitoyl Coenzyme A Hydrolase (HMR_0406), EC 3.1.2.2
   dihomo-gamma-linolenyl coenzyme A + H2O -> CoA + dihomo-gamma-linolenic acid (n-6) + H+  (cytosol)
   Genes: WP_002459197.1

22. Palmitoyl Coenzyme A Hydrolase (HMR_0410), EC 3.1.2.2
   arachidonoyl-CoA(4-) + H2O -> arachidonate + CoA + H+  (cytosol)
   Genes: WP_002459197.1

23. Palmitoyl-CoA:retinol O-acyltransferase (PCOAAT)
   O2 + Palmitoyl-CoA (n-C16:0CoA) + All-trans-Retinol -> Retinyl Palmitate + CoA + H2O  (cytosol)
   Genes: HMPREF9308_RS11675 or pta

Genes: AL499_RS00360, HMPREF9308_RS03470, HMPREF9308_RS05645, WP_002460473.1, WP_002478296.1, HMPREF9308_RS00245, HMPREF9308_RS01745, HMPREF9308_RS01740, HMPREF9308_RS04545, HMPREF9308_RS04550, WP_002459197.1, WP_002478777.1, HMPREF9308_RS06835, HMPREF9308_RS03515, WP_002478301.1, HMPREF9308_RS11675, pta